Pathway: Purine metabolism - Allofrancisella inopinata
KEGG pathway aii00230
Organism: Allofrancisella inopinata (Prokaryotes > Bacteria > other Gammaproteobacteria > Allofrancisella)
Derived from the reference map by orthology, which does not show that the pathway is active here.
Class: Metabolism > Nucleotide metabolism

[De novo purine biosynthesis, PRPP + glutamine => IMP (module M00048, complete in this genome)]
1. 5-Phospho-alpha-D-ribose 1-diphosphate + L-Glutamine => 5-Phosphoribosylamine. 5-Phosphoribosylamine + Diphosphate + L-Glutamate <=> L-Glutamine + 5-Phospho-alpha-D-ribose 1-diphosphate + H2O (R01072, EC 2.4.2.14). Catalysed by amidophosphoribosyltransferase: purF (E4K63_00585).
2. 5-Phosphoribosylamine => 5'-Phosphoribosylglycinamide. ATP + 5-Phosphoribosylamine + Glycine <=> ADP + Orthophosphate + 5'-Phosphoribosylglycinamide (R04144, EC 6.3.4.13). Catalysed by fusion protein PurCD: E4K63_02420.
3. 5'-Phosphoribosylglycinamide => 5'-Phosphoribosyl-N-formylglycinamide. 10-Formyltetrahydrofolate + 5'-Phosphoribosylglycinamide <=> Tetrahydrofolate + 5'-Phosphoribosyl-N-formylglycinamide (R04325, EC 2.1.2.2). Catalysed by phosphoribosylglycinamide formyltransferase 1: purN (E4K63_02425).
4. 5'-Phosphoribosyl-N-formylglycinamide => 2-(Formamido)-N1-(5'-phosphoribosyl)acetamidine. ATP + 5'-Phosphoribosyl-N-formylglycinamide + L-Glutamine + H2O <=> ADP + Orthophosphate + 2-(Formamido)-N1-(5'-phosphoribosyl)acetamidine + L-Glutamate (R04463, EC 6.3.5.3). Catalysed by phosphoribosylformylglycinamidine synthase: purL (E4K63_00590).
5. 2-(Formamido)-N1-(5'-phosphoribosyl)acetamidine => Aminoimidazole ribotide. ATP + 2-(Formamido)-N1-(5'-phosphoribosyl)acetamidine <=> ADP + Orthophosphate + Aminoimidazole ribotide (R04208, EC 6.3.3.1). Catalysed by phosphoribosylformylglycinamidine cyclo-ligase: E4K63_02415.
6. Aminoimidazole ribotide => 5-Carboxyamino-1-(5-phospho-D-ribosyl)imidazole. ATP + Aminoimidazole ribotide + HCO3- <=> ADP + Orthophosphate + 5-Carboxyamino-1-(5-phospho-D-ribosyl)imidazole (R07404, EC 6.3.4.18). Catalysed by 5-(carboxyamino)imidazole ribonucleotide synthase: E4K63_02435.
7. 5-Carboxyamino-1-(5-phospho-D-ribosyl)imidazole <=> 1-(5-Phospho-D-ribosyl)-5-amino-4-imidazolecarboxylate (R07405, EC 5.4.99.18). Catalysed by 5-(carboxyamino)imidazole ribonucleotide mutase: purE (E4K63_02430).
8. 1-(5-Phospho-D-ribosyl)-5-amino-4-imidazolecarboxylate <=> 1-(5'-Phosphoribosyl)-5-amino-4-(N-succinocarboxamide)-imidazole. ATP + 1-(5-Phospho-D-ribosyl)-5-amino-4-imidazolecarboxylate + L-Aspartate <=> ADP + Orthophosphate + 1-(5'-Phosphoribosyl)-5-amino-4-(N-succinocarboxamide)-imidazole (R04591, EC 6.3.2.6). Catalysed by fusion protein PurCD: E4K63_02420.
9. 1-(5'-Phosphoribosyl)-5-amino-4-(N-succinocarboxamide)-imidazole <=> 1-(5'-Phosphoribosyl)-5-amino-4-imidazolecarboxamide. 1-(5'-Phosphoribosyl)-5-amino-4-(N-succinocarboxamide)-imidazole <=> Fumarate + 1-(5'-Phosphoribosyl)-5-amino-4-imidazolecarboxamide (R04559, EC 4.3.2.2). Catalysed by adenylosuccinate lyase: E4K63_00595.
10. 1-(5'-Phosphoribosyl)-5-amino-4-imidazolecarboxamide => 1-(5'-Phosphoribosyl)-5-formamido-4-imidazolecarboxamide. 10-Formyltetrahydrofolate + 1-(5'-Phosphoribosyl)-5-amino-4-imidazolecarboxamide <=> Tetrahydrofolate + 1-(5'-Phosphoribosyl)-5-formamido-4-imidazolecarboxamide (R04560, EC 2.1.2.3). Catalysed by phosphoribosylaminoimidazolecarboxamide formyltransferase / IMP cyclohydrolase: purH (E4K63_07375).
11. 1-(5'-Phosphoribosyl)-5-formamido-4-imidazolecarboxamide <=> IMP. IMP + H2O <=> 1-(5'-Phosphoribosyl)-5-formamido-4-imidazolecarboxamide (R01127, EC 3.5.4.10). Catalysed by phosphoribosylaminoimidazolecarboxamide formyltransferase / IMP cyclohydrolase: purH.

[Guanine ribonucleotide biosynthesis, IMP => GDP,GTP (module M00050, complete in this genome)]
1. IMP => Xanthosine 5'-phosphate. IMP + NAD+ + H2O <=> Xanthosine 5'-phosphate + NADH + H+ (R01130, EC 1.1.1.205). Catalysed by IMP dehydrogenase: guaB (E4K63_05365).
2. Xanthosine 5'-phosphate => GMP. ATP + Xanthosine 5'-phosphate + Ammonia <=> AMP + Diphosphate + GMP (R01230, EC 6.3.5.2). Catalysed by GMP synthase (glutamine-hydrolysing): guaA (E4K63_04380). Alternatively: ATP + Xanthosine 5'-phosphate + L-Glutamine + H2O <=> AMP + Diphosphate + GMP + L-Glutamate (R01231, EC 6.3.5.2). Catalysed by GMP synthase (glutamine-hydrolysing): guaA.
3. GMP <=> GDP. ATP + GMP <=> ADP + GDP (R00332, EC 2.7.4.8). Catalysed by guanylate kinase: E4K63_04775.
4. GDP <=> GTP. ATP + GDP <=> ADP + GTP (R00330, EC 2.7.4.6). Catalysed by nucleoside-diphosphate kinase: E4K63_07020.

[Adenine ribonucleotide biosynthesis, IMP => ADP,ATP (module M00049, complete in this genome)]
1. IMP => N6-(1,2-Dicarboxyethyl)-AMP. GTP + IMP + L-Aspartate <=> GDP + Orthophosphate + N6-(1,2-Dicarboxyethyl)-AMP (R01135, EC 6.3.4.4). Catalysed by adenylosuccinate synthase: E4K63_07370.
2. N6-(1,2-Dicarboxyethyl)-AMP => AMP. N6-(1,2-Dicarboxyethyl)-AMP <=> Fumarate + AMP (R01083, EC 4.3.2.2). Catalysed by adenylosuccinate lyase: E4K63_00595.
3. AMP <=> ADP. ATP + AMP <=> 2 ADP (R00127, EC 2.7.4.3). Catalysed by adenylate kinase: E4K63_03885.
4. ADP <=> ATP. ATP + NDP <=> ADP + Nucleoside triphosphate (R00331, EC 2.7.4.6). Catalysed by nucleoside-diphosphate kinase: E4K63_07020.

[Deoxyribonucleotide biosynthesis, ADP/GDP/CDP/UDP => dATP/dGTP/dCTP/dUTP (module M00053, complete in this genome)]
1. ADP => dADP. dADP + Thioredoxin disulfide + H2O <=> Thioredoxin + ADP (R02017, EC 1.17.4.1). Catalysed by ribonucleoside-diphosphate reductase alpha chain: E4K63_03575; ribonucleoside-diphosphate reductase beta chain: E4K63_03565.
2. dADP <=> dATP. ATP + dADP <=> ADP + dATP (R01137, EC 2.7.4.6). Catalysed by nucleoside-diphosphate kinase: E4K63_07020.
3. New starting compound: GDP => dGDP. dGDP + Thioredoxin disulfide + H2O <=> GDP + Thioredoxin (R02019, EC 1.17.4.1). Catalysed by ribonucleoside-diphosphate reductase alpha chain: E4K63_03575; ribonucleoside-diphosphate reductase beta chain: E4K63_03565.
4. dGDP <=> dGTP. ATP + dGDP <=> ADP + dGTP (R01857, EC 2.7.4.6). Catalysed by nucleoside-diphosphate kinase: E4K63_07020.
5. New starting compound: CDP => dCDP. dCDP + Thioredoxin disulfide + H2O <=> Thioredoxin + CDP (R02024, EC 1.17.4.1). Catalysed by ribonucleoside-diphosphate reductase alpha chain: E4K63_03575; ribonucleoside-diphosphate reductase beta chain: E4K63_03565.
6. dCDP => dCTP. ATP + dCDP <=> ADP + dCTP (R02326, EC 2.7.4.6). Catalysed by nucleoside-diphosphate kinase: E4K63_07020.
7. New starting compound: UDP => dUDP. dUDP + Thioredoxin disulfide + H2O <=> Thioredoxin + UDP (R02018, EC 1.17.4.1). Catalysed by ribonucleoside-diphosphate reductase alpha chain: E4K63_03575; ribonucleoside-diphosphate reductase beta chain: E4K63_03565.
8. dUDP => dUTP. ATP + dUDP <=> ADP + dUTP (R02331, EC 2.7.4.6). Catalysed by nucleoside-diphosphate kinase: E4K63_07020.

[Adenine ribonucleotide degradation, AMP => Urate (module M00958, partly present)]
1. AMP => IMP. Reaction R00181. No gene is listed for this step.
2. IMP => Inosine. IMP + H2O <=> Inosine + Orthophosphate (R01126, EC 3.1.3.5). Catalysed by 5'-nucleotidase / UDP-sugar diphosphatase: E4K63_05230.
3. From the substrate of step 1: AMP => Adenosine. AMP + H2O <=> Adenosine + Orthophosphate (R00183, EC 3.1.3.5). Catalysed by 5'-nucleotidase / UDP-sugar diphosphatase: E4K63_05230.
4. Adenosine => Inosine. Adenosine + H2O <=> Inosine + Ammonia (R01560, EC 3.5.4.4). Catalysed by adenosine deaminase: add (E4K63_04230); purine-nucleoside/S-methyl-5'-thioadenosine phosphorylase / adenosine deaminase: pgeF (E4K63_03360).
5. Inosine <=> Hypoxanthine. Inosine + Orthophosphate <=> Hypoxanthine + alpha-D-Ribose 1-phosphate (R01863, EC 2.4.2.1). Catalysed by purine-nucleoside phosphorylase: deoD (E4K63_05330); purine-nucleoside/S-methyl-5'-thioadenosine phosphorylase / adenosine deaminase: pgeF.
6. Hypoxanthine => Xanthine. Reaction R01768 or R01769. No gene is listed for this step.
7. Xanthine => Urate. Reaction R02103 or R02107. No gene is listed for this step.

[Guanine ribonucleotide degradation, GMP => Urate (module M00959, partly present)]
1. GMP => Guanosine. GMP + H2O <=> Guanosine + Orthophosphate (R01227, EC 3.1.3.5). Catalysed by 5'-nucleotidase / UDP-sugar diphosphatase: E4K63_05230.
2. Guanosine <=> Guanine. Guanosine + Orthophosphate <=> Guanine + alpha-D-Ribose 1-phosphate (R02147, EC 2.4.2.1). Catalysed by purine-nucleoside phosphorylase: deoD; purine-nucleoside/S-methyl-5'-thioadenosine phosphorylase / adenosine deaminase: pgeF.
3. Guanine => Xanthine. Guanine + H2O <=> Xanthine + Ammonia (R01676, EC 3.5.4.3). Catalysed by guanine deaminase: guaD (E4K63_05755).
4. Xanthine => Urate. Reaction R02103 or R02107. No gene is listed for this step.

[Further reactions]
  D-Ribose 5-phosphate => 5-Phospho-alpha-D-ribose 1-diphosphate. ATP + D-Ribose 5-phosphate <=> AMP + 5-Phospho-alpha-D-ribose 1-diphosphate (R01049, EC 2.7.6.1). Catalysed by ribose-phosphate pyrophosphokinase: E4K63_04550.
  1-(5'-Phosphoribosyl)-5-amino-4-imidazolecarboxamide <=> 5-Amino-4-imidazolecarboxyamide. 1-(5'-Phosphoribosyl)-5-amino-4-imidazolecarboxamide + Diphosphate <=> 5-Amino-4-imidazolecarboxyamide + 5-Phospho-alpha-D-ribose 1-diphosphate (R04378, EC 2.4.2.7). Catalysed by adenine phosphoribosyltransferase: E4K63_07815.
  Hypoxanthine => IMP. IMP + Diphosphate <=> Hypoxanthine + 5-Phospho-alpha-D-ribose 1-diphosphate (R01132, EC 2.4.2.8). Catalysed by hypoxanthine phosphoribosyltransferase: hpt (E4K63_07365).
  Adenine <=> Deoxyadenosine. Deoxyadenosine + Orthophosphate <=> Adenine + 2-Deoxy-D-ribose 1-phosphate (R02557, EC 2.4.2.1). Catalysed by purine-nucleoside phosphorylase: deoD.
  dAMP <=> dADP. ATP + dAMP <=> ADP + dADP (R01547, EC 2.7.4.3). Catalysed by adenylate kinase: E4K63_03885.
  dAMP <=> Deoxyadenosine. dAMP + H2O <=> Deoxyadenosine + Orthophosphate (R02088, EC 3.1.3.5). Catalysed by 5'-nucleotidase / UDP-sugar diphosphatase: E4K63_05230.
  Deoxyadenosine => Deoxyinosine. Deoxyadenosine + H2O <=> Deoxyinosine + Ammonia (R02556, EC 3.5.4.4). Catalysed by adenosine deaminase: add.
  Deoxyinosine <=> Hypoxanthine. Deoxyinosine + Orthophosphate <=> Hypoxanthine + 2-Deoxy-D-ribose 1-phosphate (R02748, EC 2.4.2.1). Catalysed by purine-nucleoside phosphorylase: deoD.
  AMP <=> Adenine. AMP + Diphosphate <=> Adenine + 5-Phospho-alpha-D-ribose 1-diphosphate (R00190, EC 2.4.2.7). Catalysed by adenine phosphoribosyltransferase: E4K63_07815.
  Adenosine <=> Adenine. Adenosine + Orthophosphate <=> Adenine + alpha-D-Ribose 1-phosphate (R01561, EC 2.4.2.1). Catalysed by purine-nucleoside phosphorylase: deoD; purine-nucleoside/S-methyl-5'-thioadenosine phosphorylase / adenosine deaminase: pgeF.
  Xanthine => Xanthosine 5'-phosphate. Xanthosine 5'-phosphate + Diphosphate <=> Xanthine + 5-Phospho-alpha-D-ribose 1-diphosphate (R02142, EC 2.4.2.8). Catalysed by hypoxanthine phosphoribosyltransferase: hpt.
  Xanthosine 5'-phosphate => Xanthosine. Xanthosine 5'-phosphate + H2O <=> Xanthosine + Orthophosphate (R02719, EC 3.1.3.5). Catalysed by 5'-nucleotidase / UDP-sugar diphosphatase: E4K63_05230.
  Xanthosine <=> Xanthine. Xanthosine + Orthophosphate <=> Xanthine + alpha-D-Ribose 1-phosphate (R02297, EC 2.4.2.1). Catalysed by purine-nucleoside phosphorylase: deoD.
  Guanine => GMP. GMP + Diphosphate <=> Guanine + 5-Phospho-alpha-D-ribose 1-diphosphate (R01229, EC 2.4.2.8). Catalysed by hypoxanthine phosphoribosyltransferase: hpt.
  dGTP => dGMP. dGTP + H2O <=> dGMP + Diphosphate (R01855, EC 3.6.1.-). Catalysed by XTP/dITP diphosphohydrolase: rdgB (E4K63_06275).
  dGMP <=> Deoxyguanosine. dGMP + H2O <=> Deoxyguanosine + Orthophosphate (R01968, EC 3.1.3.5). Catalysed by 5'-nucleotidase / UDP-sugar diphosphatase: E4K63_05230.
  dGMP <=> dGDP. ATP + dGMP <=> ADP + dGDP (R02090, EC 2.7.4.8). Catalysed by guanylate kinase: E4K63_04775.
  N6-Succino-2-amino-2'-deoxyadenylate => dZMP. N6-Succino-2-amino-2'-deoxyadenylate <=> dZMP + Fumarate (R12851, EC 4.3.2.2). Catalysed by adenylosuccinate lyase: E4K63_00595.
  dZMP => dZDP. dZMP + ATP <=> dZDP + ADP (R12852, EC 2.7.4.8). Catalysed by guanylate kinase: E4K63_04775.
  dZDP => dZTP. dZDP + ATP <=> dZTP + ADP (R12853, EC 2.7.4.6). Catalysed by nucleoside-diphosphate kinase: E4K63_07020.
  Deoxyguanosine <=> Guanine. Deoxyguanosine + Orthophosphate <=> Guanine + 2-Deoxy-D-ribose 1-phosphate (R01969, EC 2.4.2.1). Catalysed by purine-nucleoside phosphorylase: deoD.
  dGTP => Deoxyguanosine. dGTP + H2O <=> Deoxyguanosine + Triphosphate (R01856, EC 3.1.5.1). Catalysed by dGTPase: dgt (E4K63_05575).
  GTP => Guanosine 3'-diphosphate 5'-triphosphate. ATP + GTP <=> AMP + Guanosine 3'-diphosphate 5'-triphosphate (R00429, EC 2.7.6.5). Catalysed by GTP pyrophosphokinase: E4K63_06760; GTP diphosphokinase / guanosine-3',5'-bis(diphosphate) 3'-diphosphatase: E4K63_03170.
  Guanosine 3'-diphosphate 5'-triphosphate <=> Guanosine 3',5'-bis(diphosphate). Guanosine 3'-diphosphate 5'-triphosphate + H2O <=> Guanosine 3',5'-bis(diphosphate) + Orthophosphate (R03409, EC 3.6.1.11, 3.6.1.40). Catalysed by exopolyphosphatase / guanosine-5'-triphosphate,3'-diphosphate pyrophosphatase: E4K63_06205.
  Guanosine 3',5'-bis(diphosphate) <=> GDP. Guanosine 3',5'-bis(diphosphate) + H2O <=> GDP + Diphosphate (R00336, EC 3.1.7.2). Catalysed by GTP diphosphokinase / guanosine-3',5'-bis(diphosphate) 3'-diphosphatase: E4K63_03170.
  IDP <=> ITP. ATP + IDP <=> ADP + ITP (R00722, EC 2.7.4.6). Catalysed by nucleoside-diphosphate kinase: E4K63_07020.
  ITP => IMP. ITP + H2O <=> IMP + Diphosphate (R00720, EC 3.6.1.66). Catalysed by XTP/dITP diphosphohydrolase: rdgB.
  alpha-D-Ribose 1-phosphate <=> D-Ribose 5-phosphate (R01057, EC 5.4.2.2, 5.4.2.7). Catalysed by phosphopentomutase: E4K63_01170; phosphomannomutase / phosphoglucomutase: E4K63_06645.
  XTP => Xanthosine 5'-phosphate. XTP + H2O <=> Xanthosine 5'-phosphate + Diphosphate (R02720, EC 3.6.1.66). Catalysed by XTP/dITP diphosphohydrolase: rdgB.
  dIDP <=> dITP. ATP + dIDP <=> ADP + dITP (R03530, EC 2.7.4.6). Catalysed by nucleoside-diphosphate kinase: E4K63_07020.
  dITP => 2'-Deoxyinosine 5'-phosphate. dITP + H2O <=> 2'-Deoxyinosine 5'-phosphate + Diphosphate (R03531, EC 3.6.1.66). Catalysed by XTP/dITP diphosphohydrolase: rdgB.
  Sulfate => Adenylyl sulfate. ATP + Sulfate <=> Diphosphate + Adenylyl sulfate (R00529, EC 2.7.7.4). Catalysed by sulfate adenylyltransferase subunit 1: cysN (E4K63_01480); sulfate adenylyltransferase subunit 2: cysD (E4K63_01490).
  Adenylyl sulfate => 3'-Phosphoadenylyl sulfate. ATP + Adenylyl sulfate <=> ADP + 3'-Phosphoadenylyl sulfate (R00509, EC 2.7.1.25). Catalysed by adenylylsulfate kinase: cysC (E4K63_01475).

[Modules complete in this genome]
  De novo purine biosynthesis, PRPP + glutamine => IMP (M00048)
  Adenine ribonucleotide biosynthesis, IMP => ADP,ATP (M00049)
  Guanine ribonucleotide biosynthesis, IMP => GDP,GTP (M00050)
  Deoxyribonucleotide biosynthesis, ADP/GDP/CDP/UDP => dATP/dGTP/dCTP/dUTP (M00053)
  PRPP biosynthesis, ribose-5P => PRPP (M00005)
